EMBL GEMs Labrenzia suaedae DSM 22153, a genome-scale metabolic model of Labrenzia suaedae DSM 22153: subsystems with one or two reactions
The model file names no subsystems; reactions are grouped by the subsystem or pathway that their identifiers have in BiGG, VMH, KEGG or MetaCyc, so a group may be only a fragment of its pathway.

- CoA + 3-Oxoadipyl-CoA → Acetyl-CoA + Succinyl-CoA in the cytosol. 3-oxoadipyl-CoA thiolase (EC 2.3.1.174), encoded by WP_073013696.1 or WP_073014890.1.
Subsystem: Benzoate degradation

- 4-Aminobutanal + H2O + NADP+ → 4-Aminobutanoate + 2 H+ + NADPH in the cytosol. 4-Aminobutyraldehyde:NAD+ oxidoreductase (EC 1.2.1.3), encoded by WP_073009575.1.
Subsystem: Urea cycle and metabolism of amino groups

- (S)-2-Acetolactate + H+ → CO2 + R Acetoin in the cytosol. Acetolactate decarboxylase (EC 4.1.1.5), no gene assigned.
Subsystem: Carbohydrate Metabolism

- Acyl carrier protein + H2O → Apoprotein + H+ + Pantetheine 4'-phosphate in the cytosol. [acyl-carrier-protein] phosphodiesterase (EC 3.1.4.14), encoded by WP_073013677.1.
Subsystem: Vitamins & Cofactor Biosynthesis

- ATP + CoA + Propionate (n-C3:0) → AMP + Propanoyl-CoA + Diphosphate in the cytosol. Acetyl-CoA synthase (propionate) (EC 6.2.1.17), encoded by WP_073013884.1 or WP_073014633.1 or WP_073014825.1.
- CoA + NAD+ + (S)-Methylmalonate semialdehyde → CO2 + NADH + Propanoyl-CoA in the cytosol. (S)-Methylmalonate semialdehyde:NAD+ oxidoreductase (CoA-propanoylating) (EC 1.2.1.27), no gene assigned.
Subsystem: Propanoate metabolism

- 5-amino-1-(5-phospho-D-ribosyl)imidazole + ATP + CO2 + H2O → 5-amino-1-(5-phospho-D-ribosyl)imidazole-4-carboxylate + ADP + 2 H+ + Phosphate in the cytosol. Phosphoribosylaminoimidazole carboxylase  ATP dependent, encoded by WP_073013615.1 and WP_073013886.1.
Subsystem: Purine metabolism (De novo)

- 5-amino-1-(5-phospho-D-ribosyl)imidazole + CO2 ⇌ 5-amino-1-(5-phospho-D-ribosyl)imidazole-4-carboxylate + H+ in the cytosol. Phosphoribosylaminoimidazole carboxylase (EC 4.1.1.21), encoded by WP_073013615.1 and WP_073013886.1.
Subsystem: IMP Biosynthesis

- 2-Oxoglutarate + D-Alanine ⇌ D-Glutamate + Pyruvate in the cytosol. D-alanine transaminase (EC 2.6.1.21), encoded by WP_073014394.1.
Subsystem: Stickland Reaction

- H+ + NADH + Propanal ⇌ NAD+ + 1-Propanol in the cytosol. Alcohol dehydrogenase Propanal (EC 1.1.1.202), no gene assigned.
- CoA + NAD+ + Propanal ⇌ H+ + NADH + Propanoyl-CoA in the cytosol. Methylmalonate-semialdehyde dehydrogenase (propanol) (EC 1.2.1.87), encoded by WP_073011055.1.
Subsystem: 1 2 Propanediol Catabolism

- Formaldehyde + H2O + NAD+ → Formate + 2 H+ + NADH in the cytosol. Aldehyde dehydrogenase  formaldehyde  NAD (EC 1.2.1.46), encoded by WP_073015153.1 or WP_084082152.1.
Subsystem: Redox Metabolism

- Allantoin [extracellular space] + H+ [extracellular space] ⇌ Allantoin [cytosol] + H+ [cytosol]. Allantoin transport in via proton symport, encoded by WP_073012353.1.
Subsystem: Purine metabolism

- Betaine aldehyde + H2O + NAD+ → Glycine betaine + 2 H+ + NADH in the cytosol. Betaine-aldehyde dehydrogenase (EC 1.2.1.8), encoded by WP_073008331.1.
Subsystem: Glycine, serine and threonine metabolism

- Betaine aldehyde + H2O + NADP+ → Glycine betaine + 2 H+ + NADPH in the cytosol. Betaine-aldehyde dehydrogenase (EC 1.2.1.8), encoded by WP_073008331.1.
- H2O + Choline sulfate → Choline + H+ + Sulfate in the cytosol. CHOLINE-SULFATASE-RXN (EC 3.1.6.6), encoded by WP_073007778.1.
Subsystem: Alternate Carbon and Nitrogen source, Amines and Polyamines Metabolism

- Phosphate + Cellobiose ⇌ D-Glucose 1-phosphate + D-Glucose in the cytosol. Cellobiose phosphorylase (EC 2.4.1.20), encoded by WP_073015545.1.
Subsystem: Cellulose Metabolism

- Dihydroneopterin → Glycolaldehyde + 2 Amino 4 hydroxy 6 hydroxymethyl 7 8 dihydropteridine in the cytosol. Dihydroneopterin aldolase, encoded by WP_073011801.1.
- 4-Aminobenzoate + 2 Amino 4 hydroxy 6 hydroxymethyl 7 8 dihydropteridine → Dihydropteroate + H2O in the cytosol. Dihydropteroate synthase, encoded by WP_084082094.1.
Subsystem: Folate biosynthesis

- GTP + 3 H2O → Formate + 2 H+ + Diphosphate + 2 5 Diamino 6 hydroxy 4 5 phosphoribosylamino pyrimidine in the cytosol. GTP cyclohydrolase II, encoded by WP_073008962.1.
- H+ + H2O + 2 5 Diamino 6 hydroxy 4 5 phosphoribosylamino pyrimidine → 5-Amino-6-(5'-phosphoribosylamino)uracil + Ammonium in the cytosol. Diaminohydroxyphosphoribosylaminopyrimidine deaminase, no gene assigned.
Subsystem: Riboflavin metabolism

- H+ + NADH + 6,7-Dihydrobiopterin → NAD+ + Tetrahydrobiopterin in the cytosol. 6,7-dihydropteridine reductase (EC 1.5.1.34), encoded by WP_073011609.1.
Subsystem: Tetrahydrobiopterin

- Formate + NAD+ → CO2 + NADH in the cytosol. Formate dehydrogenase (EC 1.2.1.2), encoded by (WP_073013352.1 and WP_073014246.1) or (WP_073013351.1 and WP_073013353.1 and WP_073013354.1 and WP_073013859.1).
Subsystem: Methane metabolism

- FMN + H+ + NADPH → NADP+ + Flavin mononucleotide reduced in the cytosol. FMN reductase  NADPH dependent, no gene assigned.
Subsystem: Membrane bioenergetics

- H+ + NADP+ + 2 Reduced ferredoxin ⇌ NADPH + 2 Oxidized ferredoxin in the cytosol. Ferredoxin---NADP+ reductase (EC 1.18.1.2), no gene assigned.
Subsystem: Photosynthesis

- FAD [cytosol] + D-Gluconate [periplasm] ⇌ FADH2 [cytosol] + 2-Dehydro-D-gluconate [periplasm]. GADktpp (EC 1.1.99.3), no gene assigned.
Subsystem: Glycolysis

- H2O + Tryptophanyl-beta-D-glucuronide → D-Glucuronate + H+ + L-Tryptophan in the cytosol. Beta-glucuronidase (tryptophanyl), encoded by WP_073012961.1.
- L-Tryptophan + UDP-D-glucuronate ⇌ UDP + Tryptophanyl-beta-D-glucuronide in the cytosol. Glucuronosyltransferase (tryptophanyl), no gene assigned.
Subsystem: Galactose metabolism

- Glyoxylate + H+ + NADH → Glycolate + NAD+ in the cytosol. Glycolate dehydrogenase (NAD) (EC 1.1.1.79), encoded by WP_073013522.1 or WP_073013900.1 or WP_073014538.1.
- Glyoxylate + H+ + NADPH → Glycolate + NADP+ in the cytosol. Glycolate dehydrogenase (NADP) (EC 1.1.1.79), encoded by WP_073013522.1 or WP_073013900.1 or WP_073014538.1.
Subsystem: Glyoxylate Metabolism

- (R)-S-Lactoylglutathione ⇌ Reduced glutathione + Methylglyoxal in the cytosol. Glyoxalase I; Ni-dependent (EC 4.4.1.5), encoded by WP_073015422.1.
Subsystem: Calvin cycle/Pentose phosphate pathway

- 2 Reduced glutathione + Hydrogen peroxide → Oxidized glutathione + 2 H2O in the cytosol. Glutathione peridoxase (EC 1.11.1.9), encoded by WP_073014315.1.
- ATP + 2 H2O + 5-Oxoproline → ADP + L-Glutamate + H+ + Phosphate in the cytosol. 5-Oxoproline amidohydrolase (ATP-hydrolysing) (ir) (EC 3.5.2.9), encoded by WP_073012767.1 or WP_073015017.1.
Subsystem: Glutathione metabolism

- Hydroxymethylglutaryl CoA → Acetoacetate + Acetyl-CoA in the cytosol. Hydroxymethylglutaryl-CoA lyase (EC 4.1.3.4), encoded by WP_073014824.1 or WP_073015387.1.
Subsystem: Terpenoid backbone biosynthesis

- 2 H2 + NADP+ + Ferredoxin (oxidized form 4:2) ⇌ 3 H+ + NADPH + Ferredoxin (reduced form 4:2) in the cytosol. Ferredoxin NADPH linked hydrogenase, no gene assigned.
Subsystem: Energy Metabolism

- Potassium [cytosol] + H+ [extracellular space] → H+ [cytosol] + Potassium [extracellular space]. Potassium transport out via proton antiport, encoded by WP_073009733.1 or WP_073009739.1 or WP_073009742.1 or WP_073009745.1 or WP_073009751.1 or WP_073009754.1.
Subsystem: Channel-type facilitator

- H2O + Mannotriose (beta-1,4) → D-Mannose + Mannobiose (beta-1,4) in the cytosol. Mannase, encoded by WP_073007894.1.
- H2O + Mannobiose (beta-1,4) → 2 D-Mannose in the cytosol. Mannase, encoded by WP_073007894.1.
Subsystem: Mannan Metabolism

- D-Glucose 6-phosphate → 1D-myo-Inositol 1-phosphate in the cytosol. Myo Inositol 1 phosphate synthase (EC 5.5.1.4), encoded by WP_073008468.1 or WP_073009964.1.
Subsystem: Inositol phosphate metabolism

- CoA + Malonate semialdehyde + NAD+ → Acetyl-CoA + CO2 + NADH in the cytosol. Methylmalonate-semialdehyde dehydrogenase (malonic semialdehyde) (EC 1.2.1.27), encoded by WP_073011055.1.
Subsystem: Inositol Metabolism

- H+ + Ammonia ⇌ Ammonium in the cytosol. Ammomnium proton dissociation, spontaneous (no gene).
Subsystem: Other

- ATP + H2O → ADP + H+ + Phosphate in the cytosol. Nucleoside-triphosphatase (ATP) (EC 3.6.4.9), encoded by WP_073007379.1 or WP_073013573.1.
- ATP + H2O → ADP + H+ + Phosphate in the cytosol. ATP maintenance requirement (EC 3.6.1.15, 3.6.1.3, 3.6.1.5), spontaneous (no gene).
Subsystem: Biomass and maintenance functions

- H+ + Pyruvate + Lipoamide → CO2 + S-Acetyldihydrolipoamide in the cytosol. Pyruvate dehydrogenase (lipoamide) (EC 1.2.4.1), encoded by WP_073014099.1.
- CoA + S-Acetyldihydrolipoamide ⇌ Acetyl-CoA + Dihydrolipoamide in the cytosol. Pyruvate dehydrogenase (dihydrolipoamide) reversible (EC 2.3.1.12), no gene assigned.
Subsystem: Gluconeogenesis

- O2 + L-Phenylalanine + Tetrahydrobiopterin → H2O + L-Tyrosine + 6,7-Dihydrobiopterin in the cytosol. L-Phenylalanine,tetrahydrobiopterin:oxygen oxidoreductase (4-hydroxylating) Phenylalanine, tyrosine and tryptophan biosynthesis EC:1.14.16.1, encoded by WP_073011197.1.
Subsystem: Homogentisate Pathway

- ATP + Diphosphate → ADP + Inorganic triphosphate in the cytosol. Polyphosphate kinase, encoded by WP_073007459.1 or WP_073014270.1.
- ATP + Phosphate → ADP + Diphosphate in the cytosol. Polyphosphate kinase, encoded by WP_073007459.1.
Subsystem: Respiration

- O2 + Pyridoxine → Hydrogen peroxide + Pyridoxal in the cytosol. Pyridoxine oxidase (EC 1.4.3.5), encoded by WP_073009018.1.
Subsystem: Vitamin B6 metabolism

- H+ + IDP + Phosphoenolpyruvate → ITP + Pyruvate in the cytosol. Pyruvate kinase(5) (EC 2.7.1.40), no gene assigned.
Subsystem: Pyrimidine metabolism

- H2O + Raffinose → D-Fructose + Melibiose in the periplasm. Raffinose hydrolase (EC 3.2.1.26), no gene assigned.
Subsystem: Alternate Carbon source

- H+ [extracellular space] + Ribitol [extracellular space] → H+ [cytosol] + Ribitol [cytosol]. Ribitol transport in via proton symporter, no gene assigned.
- NAD+ + Ribitol ⇌ H+ + NADH + D-Ribulose in the cytosol. Ribitol dehydrogenase (EC 1.1.1.56), encoded by WP_073014018.1.
Subsystem: Pentose and glucuronate interconversions

- H+ [extracellular space] + D-Sorbitol [extracellular space] → H+ [cytosol] + D-Sorbitol [cytosol]. D sorbitol transport in via proton symport, no gene assigned.
Subsystem: Secondary transporters

- Pyruvate + L-Serine ⇌ L-Alanine + Hydroxypyruvate in the cytosol. Serine-pyruvate aminotransferase (EC 2.6.1.51), encoded by WP_073007252.1.
Subsystem: Alanine, aspartate and glutamate metabolism

- H+ + NADPH + Succinyl-CoA ⇌ CoA + NADP+ + Succinic semialdehyde in the cytosol. Succinyl-coA reductase (NADPH) (EC 1.2.1.76), encoded by WP_073015335.1.
Subsystem: Oxidoreduction of electron transfer metabolites

- ATP [cytosol] + H2O [cytosol] + Succinate [extracellular space] → ADP [cytosol] + H+ [cytosol] + Phosphate [cytosol] + Succinate [cytosol]. Succinate transport via ABC system, encoded by WP_073015175.1.
Subsystem: SUCC transport

- Hydrogen peroxide + Reduced thioredoxin → 2 H2O + Oxidized thioredoxin in the cytosol. Hydrogen peroxide reductase (thioredoxin) (EC 1.11.1.16), encoded by WP_073007678.1 and WP_073011336.1.
Subsystem: Cofactor and Prosthetic Group Metabolism

- ATP [cytosol] + H2O [cytosol] + L-Threonine [extracellular space] → ADP [cytosol] + H+ [cytosol] + Phosphate [cytosol] + L-Threonine [cytosol]. L-threonine transport via ABC system, encoded by WP_073008316.1 and WP_073009586.1 and WP_073015274.1 and WP_073015275.1 and WP_073015278.1.
Subsystem: ATP-driven transport

- H2O + Thiamin → 4-Amino-5-hydroxymethyl-2-methylpyrimidine + 4-Methyl-5-(2-hydroxyethyl)-thiazole + H+ in the cytosol. Thiaminase (EC 3.5.99.2), encoded by WP_073014176.1 or WP_073014800.1.
Subsystem: Thiamine metabolism

- 2-Oxoglutarate + L-Tryptophan ⇌ L-Glutamate + Indolepyruvate in the cytosol. Tryptophan transaminase (EC 2.6.1.27), encoded by WP_073008829.1 or WP_073013899.1 or WP_073014050.1.
Subsystem: Tryptophan metabolism

- 2 H+ + H2O + Urea → CO2 + 2 Ammonium in the cytosol. Urease (EC 3.5.1.5), encoded by (WP_073014620.1 and WP_073014621.1 and WP_073014623.1) or (WP_073014616.1 and WP_073014617.1 and WP_073014618.1 and WP_073014620.1 and WP_073014621.1 and WP_073014623.1 and WP_084082103.1).
Subsystem: UREA CYCLE

- ATP [cytosol] + H2O [cytosol] + Urea [periplasm] → ADP [cytosol] + H+ [cytosol] + Phosphate [cytosol] + Urea [cytosol]. Urea transport via ABC system (periplasm), encoded by WP_073009458.1 and WP_073010921.1 and WP_073013271.1 and WP_073014718.1 and WP_073014719.1.
Subsystem: Transport, ABC system